Organism: Rhodococcoides kyotonense. Proteins placed by automatic annotation (unreviewed entries).

Other members. Genes: A3K89_10090 (A0A177Y911), SAMN05421642_112179 (A0A239LCV2)

Pathway: cell wall polysaccharide biosynthesis (cell wall biogenesis) in Rhodococcoides kyotonense.
